Organism: Gossypium hirsutum
Source: MapMan bin assignment (PLAZA 5.0)

Genes assigned to this bin (2):
- Gohir.D02G163000
- Gohir.A03G140300

MapMan bin: RNA processing > pre-mRNA splicing > U2-type-intron-specific major spliceosome > U1 small nuclear ribonucleoprotein particle (snRNP) > accessory protein activities > pre-mRNA splicing factor (RBM25)
Identifier: 16.2.1.1.5.1
Parent bin: RNA processing > pre-mRNA splicing > U2-type-intron-specific major spliceosome > U1 small nuclear ribonucleoprotein particle (snRNP) > accessory protein activities
